Organism: Populus trichocarpa
Source: MapMan bin assignment (PLAZA 5.0)

Genes assigned to this bin (3):
- LOC18100210 (syntaxin-71)
- LOC7467617 (syntaxin-71)
- LOC7494099 (syntaxin-71)

MapMan bin: Vesicle trafficking > post-Golgi trafficking > target membrane fusion > membrane fusion complexes > Qc-type SNARE components > SYP7-group component
Identifier: 22.3.5.1.4.3
Parent bin: Vesicle trafficking > post-Golgi trafficking > target membrane fusion > membrane fusion complexes > Qc-type SNARE components
